Glutathione biosynthesis in Ixodes ricinus

Class: Sulfur metabolism. Proteins placed by automatic annotation (unreviewed entries).

Sub-pathway: glutathione from L-cysteine and L-glutamate
Step 1 of 2: glutamate--cysteine ligase (EC 6.3.2.2). Genes: A0A0K8RH23
  L-cysteine + L-glutamate + ATP = gamma-L-glutamyl-L-cysteine + ADP + phosphate + H(+) [RHEA:13285]
Step 2 of 2: glutathione synthase (EC 6.3.2.3). Genes: A0A0K8RC56, A0A131Y0M3
  gamma-L-glutamyl-L-cysteine + glycine + ATP = glutathione + ADP + phosphate + H(+) [RHEA:13557]

Not placed at a step:
Other members. Genes: V5H564, V5HIX5, A0A090XAK9, A0A0K8RKL6, A0A0K8RM16
